MapMan bin: Protein biosynthesis > organelle machinery > plastidial ribosome > large ribosomal subunit proteome > component psRPL24
Species: Helianthus annuus
Database: MapMan bin assignment (PLAZA 5.0)
Identifier: 17.7.2.1.22
Parent bin: Protein biosynthesis > organelle machinery > plastidial ribosome > large ribosomal subunit proteome

Genes assigned to this bin (1):
- HanXRQChr03g0076231
